Organism: Punica granatum
Source: MapMan bin assignment (PLAZA 5.0)

Aminotransferase (1):
PGR042G2241

Cyclodeaminase (1):
PGR142G3674

Pipecolate N-hydroxylase (2):
PGR142G0449 PGR142G3528

Pipecolate oxidase (1):
PGR044G1507

MapMan bin: External stimuli response > pathogen > defense mechanisms > systemic acquired resistance (SAR) > pipecolic acid metabolism
Identifier: 26.9.3.1.5
Parent bin: External stimuli response > pathogen > defense mechanisms > systemic acquired resistance (SAR)
Child terms with annotated genes: External stimuli response > pathogen > defense mechanisms > systemic acquired resistance (SAR) > pipecolic acid metabolism > aminotransferase (ALD1) (1); External stimuli response > pathogen > defense mechanisms > systemic acquired resistance (SAR) > pipecolic acid metabolism > cyclodeaminase (SARD4) (1); External stimuli response > pathogen > defense mechanisms > systemic acquired resistance (SAR) > pipecolic acid metabolism > pipecolate N-hydroxylase (FMO1) (2); External stimuli response > pathogen > defense mechanisms > systemic acquired resistance (SAR) > pipecolic acid metabolism > pipecolate oxidase (SOX) (1)
